Organism: Solanum lycopersicum
Source: MapMan bin assignment (PLAZA 5.0)

Subunit alpha (1):
LOC101251324

Subunit beta (1):
LOC101268336

MapMan bin: Redox homeostasis > thiol-based redox regulation > thioredoxin reductase activities > ferredoxin-dependent thioredoxin reductase (FTR) complex
Identifier: 10.4.1.2
Parent bin: Redox homeostasis > thiol-based redox regulation > thioredoxin reductase activities
Child terms with annotated genes: Redox homeostasis > thiol-based redox regulation > thioredoxin reductase activities > ferredoxin-dependent thioredoxin reductase (FTR) complex > subunit alpha (1); Redox homeostasis > thiol-based redox regulation > thioredoxin reductase activities > ferredoxin-dependent thioredoxin reductase (FTR) complex > subunit beta (1)
